L-arginine biosynthesis in Clavibacter phaseoli

Class: Amino-acid biosynthesis. Proteins placed by automatic annotation (unreviewed entries).

Sub-pathway: N(2)-acetyl-L-ornithine from L-glutamate
Step 1 of 4: amino-acid N-acetyltransferase (EC 2.3.1.1); glutamate N-acetyltransferase (EC 2.3.1.35). Genes: argJ (ITJ42_12585, A0A8I0SEM5)
  L-glutamate + acetyl-CoA = N-acetyl-L-glutamate + CoA + H(+) [RHEA:24292]
  N(2)-acetyl-L-ornithine + L-glutamate = N-acetyl-L-glutamate + L-ornithine [RHEA:15349]
Step 2 of 4: acetylglutamate kinase (EC 2.7.2.8). Genes: argB (ITJ42_12580, A0A8I0S8E3)
  N-acetyl-L-glutamate + ATP = N-acetyl-L-glutamyl 5-phosphate + ADP [RHEA:14629]
Step 3 of 4: N-acetyl-gamma-glutamyl-phosphate reductase (EC 1.2.1.38). Genes: argC (ITJ42_12590, A0A8I0SC17)
  N-acetyl-L-glutamate 5-semialdehyde + phosphate + NADP(+) = N-acetyl-L-glutamyl 5-phosphate + NADPH + H(+) [RHEA:21588]
Step 4 of 4: acetylornithine transaminase (EC 2.6.1.11). Genes: argD (ITJ42_12575, A0A8I0SAH9)
  N(2)-acetyl-L-ornithine + 2-oxoglutarate = N-acetyl-L-glutamate 5-semialdehyde + L-glutamate [RHEA:18049]

Sub-pathway: carbamoyl phosphate from bicarbonate
Step 1 of 1: carbamoyl-phosphate synthase (glutamine-hydrolyzing) (EC 6.3.5.5). Genes: carA (ITJ42_11535, A0A8I0VHW2)
  hydrogencarbonate + L-glutamine + 2 ATP + H2O = carbamoyl phosphate + L-glutamate + 2 ADP + phosphate + 2 H(+) [RHEA:18633]
  L-glutamine + H2O = L-glutamate + NH4(+) [RHEA:15889]
Step 1 of 1: carbamoyl-phosphate synthase (glutamine-hydrolyzing) (EC 6.3.5.5); carbamoyl-phosphate synthase (ammonia) (EC 6.3.4.16). Genes: carB (ITJ42_11530, A0A8I0V9X9)
  hydrogencarbonate + L-glutamine + 2 ATP + H2O = carbamoyl phosphate + L-glutamate + 2 ADP + phosphate + 2 H(+) [RHEA:18633]
  hydrogencarbonate + NH4(+) + 2 ATP = carbamoyl phosphate + 2 ADP + phosphate + 2 H(+) [RHEA:18029]

Sub-pathway: L-arginine from L-ornithine and carbamoyl phosphate
Step 2 of 3: argininosuccinate synthase (EC 6.3.4.5). Genes: argG (ITJ42_12565, A0A8I0SAT0)
  L-citrulline + L-aspartate + ATP = 2-(N(omega)-L-arginino)succinate + AMP + diphosphate + H(+) [RHEA:10932]
Step 3 of 3: argininosuccinate lyase (EC 4.3.2.1). Genes: argH (ITJ42_12560, A0A8I0SCC6)
  2-(N(omega)-L-arginino)succinate = fumarate + L-arginine [RHEA:24020]
